DNA replication in Brenneria salicis ATCC 15712 = DSM 30166

Class: Genetic information processing. Proteins placed by automatic annotation (unreviewed entries).

Member: ribonucleoside-diphosphate reductase (EC 1.17.4.1). Genes: DES54_11116 (A0A366I5F1), DES54_11115 (A0A366I7K3), DES54_101157 (A0A366IBF7)
  a 2'-deoxyribonucleoside 5'-diphosphate + [thioredoxin]-disulfide + H2O = a ribonucleoside 5'-diphosphate + [thioredoxin]-dithiol [RHEA:23252]
Other members. Genes: DES54_101158 (A0A366IDW4)
